Protein lipoylation via exogenous pathway in Spiroplasma litorale

Class: Protein modification. Proteins placed by automatic annotation (unreviewed entries).

Sub-pathway: protein N(6)-(lipoyl)lysine from lipoate
Step 1 of 2: lipoate--protein ligase (EC 6.3.1.20). Genes: lplA (SLITO_v1c04350, A0A0K1W1N9)
  L-lysyl-[lipoyl-carrier protein] + (R)-lipoate + ATP = N(6)-[(R)-lipoyl]-L-lysyl-[lipoyl-carrier protein] + AMP + diphosphate + H(+) [RHEA:49288]
